Spermidine biosynthesis in Macrococcus bovicus

Class: Amine and polyamine biosynthesis. Proteins placed by automatic annotation (unreviewed entries).

Sub-pathway: spermidine from putrescine
Step 1 of 1: spermidine synthase (EC 2.5.1.16). Genes: speE (ERX55_06965, A0A4R6BZZ2)
  S-adenosyl 3-(methylsulfanyl)propylamine + putrescine = S-methyl-5'-thioadenosine + spermidine + H(+) [RHEA:12721]
